Propanoyl-CoA degradation in Tritonibacter aquimaris

Class: Metabolic intermediate metabolism. Proteins placed by automatic annotation (unreviewed entries).

Sub-pathway: succinyl-CoA from propanoyl-CoA
Step 1 of 3: propionyl-CoA carboxylase (EC 6.4.1.3). Genes: GG681_09280 (A0A844APW1)
  propanoyl-CoA + hydrogencarbonate + ATP = (S)-methylmalonyl-CoA + ADP + phosphate + H(+) [RHEA:23720]
